L-alanine degradation via dehydrogenase pathway in Nocardioides zhouii

Class: Amino-acid degradation. Proteins placed by automatic annotation (unreviewed entries).

Sub-pathway: NH(3) and pyruvate from L-alanine
Step 1 of 1: alanine dehydrogenase (EC 1.4.1.1). Genes: ald (EUA94_16410, A0A4Q2SPP3)
  L-alanine + NAD(+) + H2O = pyruvate + NH4(+) + NADH + H(+) [RHEA:18405]
